Protein homeostasis > proteolysis > cysteine-type peptidase activities > C26-class gamma-glutamyl peptidase
Dioscorea dumetorum, MapMan bin assignment (PLAZA 5.0)

Identifier: 19.4.1.5
Parent bin: Protein homeostasis > proteolysis > cysteine-type peptidase activities

Genes assigned to this bin (8):
DDU816G0010, DDU500G0419, DDU500G0128, DDU500G0279, DDU825G0006, DDU816G0004, DDU693G0544, DDU509G0164
